Organism: Triticum dicoccoides

Inferred computationally, by protein orthology, from the curated rice pathway; names of forms and residue numbers follow that pathway's proteins.

Steps (the source gives no order; links and order are inferred where one step's product is used by another):

(1) Localization of GRF10
Reaction: Homologues of GRF10 [cytosol] → Homologues of GRF10 [nucleoplasm]
Where:
  Homologues of GRF10 = any of LOC119319427, LOC119325325
Followed by: step 2

(2) GRF10:GIF1 complex formation
Reaction: LOC119294976 + Homologues of GRF10 → GRF10:GIF1 complex
Compartment: nucleoplasm
Where:
  GRF10:GIF1 complex = complex of LOC119294976, Homologues of GRF10

(3) Localization of GRF6
Reaction: Homologues of GRF6 [cytosol] → Homologues of GRF6 [nucleoplasm]
Where:
  Homologues of GRF6 = any of TRIDC4AG039920, TRIDC4BG009270
Followed by: step 4

(4) GRF6:GIF1 complex formation
Reaction: LOC119294976 + Homologues of GRF6 → GRF6:GIF1 complex
Compartment: nucleoplasm
Where:
  GRF6:GIF1 complex = complex of LOC119294976, Homologues of GRF6

(5) Localization of IDS1
Reaction: Homologues of IDS1 [cytosol] → Homologues of IDS1 [nucleoplasm]
Where:
  Homologues of IDS1 = any of LOC119312488, LOC119303791
Followed by: step 6

(6) IDS1:ASP1 complex formation
Reaction: Homologues of TPL/TPR2 + Homologues of IDS1 → IDS1:ASP1 complex
Compartment: nucleoplasm
Where:
  Homologues of TPL/TPR2 = any of LOC119328710, TRIDC7BG031090
  IDS1:ASP1 complex = complex of Homologues of TPL/TPR2, Homologues of IDS1

(7) Localization of GAMYB
Reaction: Homologues of GAMYB [cytosol] → Homologues of GAMYB [nucleoplasm]
Where:
  Homologues of GAMYB = any of LOC119277345, LOC119269348

(8) Localization of SPL17
Reaction: Homologues of SPL17 [cytosol] → Homologues of SPL17 [nucleoplasm]
Where:
  Homologues of SPL17 = any of TRIDC5AG019810, TRIDC5BG043980

(9) Localization of SPL14
Reaction: Homologues of IPA1 (SPL14) [cytosol] → Homologues of IPA1 (SPL14) [nucleoplasm]
Where:
  Homologues of IPA1 (SPL14) = any of LOC119340188, LOC119330348

(10) Conversion of inactive cytokinin to active cytokinin
Reaction: H2O + 9-ribosyl-trans-zeatin 5'-phosphate [cytosol] → trans-zeatin [cytosol] + D-ribose 5-phosphate [cytosol]
Enzyme or catalyst: Homologues of LOG [cytosol], hydrolase activity, hydrolyzing N-glycosyl compounds (EC 3.2.2)
Where:
  D-ribose 5-phosphate = D-ribofuranose 5-phosphate(2-)
  Homologues of LOG = any of LOC119268276, TRIDC3BG036060

(11) Localization of AFB2
Reaction: Homologues of AFB2 [cytosol] → Homologues of AFB2 [nucleoplasm]
Where:
  Homologues of AFB2 = any of LOC119354990, LOC119364123

(12) Localization of TIR1
Reaction: Homologues of TIR1 [cytosol] → Homologues of TIR1 [nucleoplasm]
Where:
  Homologues of TIR1 = any of LOC119326103, LOC119365055

Participating genes (21): LOC119268276, LOC119269348, LOC119277345, LOC119294976, LOC119303791, LOC119312488, LOC119319427, LOC119325325, LOC119326103, LOC119328710, LOC119330348, LOC119340188, LOC119354990, LOC119364123, LOC119365055, TRIDC3BG036060, TRIDC4AG039920, TRIDC4BG009270, TRIDC5AG019810, TRIDC5BG043980, TRIDC7BG031090

Pathway: Reproductive meristem phase change
Plant Reactome R-TDI-9608575; GO: vegetative to reproductive phase transition of meristem (GO:0010228)

Parent pathway: Reproductive structure development